A KEGG organism pathway
Organism: Burkholderia dolosa (Prokaryotes > Bacteria > Betaproteobacteria > Burkholderia)
The steps and any description are KEGG's general ones. This genome's genes are matched to them by orthology.

[Reactions]
5-Carboxy-2-pentenoyl-CoA => (3S)-3-Hydroxyadipyl-CoA. 5-Carboxy-2-pentenoyl-CoA + H2O <=> (3S)-3-Hydroxyadipyl-CoA (R06942, EC 4.2.1.17). Catalysed by enoyl-CoA hydratase: AK34_2603.
Cyclohexyl isocyanide => N-Cyclohexylformamide. N-Cyclohexylformamide <=> Cyclohexyl isocyanide + H2O (R05771, EC 4.2.1.103). Catalysed by cyclohexyl-isocyanide hydratase: AK34_430.
Cyclohexane => Cyclohexanol. Cyclohexane + Oxygen + NADH + H+ <=> Cyclohexanol + NAD+ + H2O (R06945, EC 1.14.15.3). Catalysed by alkane 1-monooxygenase: AK34_2200.

The pathway described above: Caprolactam degradation - Burkholderia dolosa
KEGG pathway bdl00930
Class: Metabolism > Xenobiotics biodegradation and metabolism
